Organism: Bradyrhizobium shewense. Proteins placed by automatic annotation (unreviewed entries).

Sub-pathway: GMP from guanine
Step 1 of 1: hypoxanthine phosphoribosyltransferase (EC 2.4.2.8); xanthine phosphoribosyltransferase (EC 2.4.2.22). Genes: gpt (GA0061098_103216, A0A1C3XRN6)
  GMP + diphosphate = guanine + 5-phospho-alpha-D-ribose 1-diphosphate [RHEA:25424]
  IMP + diphosphate = hypoxanthine + 5-phospho-alpha-D-ribose 1-diphosphate [RHEA:17973]
  XMP + diphosphate = xanthine + 5-phospho-alpha-D-ribose 1-diphosphate [RHEA:10800]

Pathway: GMP biosynthesis via salvage pathway (purine metabolism) in Bradyrhizobium shewense.
